Organism: Aedoeadaptatus coxii. Proteins placed by automatic annotation (unreviewed entries).

Sub-pathway: L-threonine from L-aspartate
Step 1 of 5: aspartate kinase (EC 2.7.2.4). Genes: HMPREF1863_00689 (A0A134AHR4)
  L-aspartate + ATP = 4-phospho-L-aspartate + ADP [RHEA:23776]
Step 2 of 5: aspartate-semialdehyde dehydrogenase (EC 1.2.1.11). Genes: asd (HMPREF1863_00223, A0A134AKH4)
  L-aspartate 4-semialdehyde + phosphate + NADP(+) = 4-phospho-L-aspartate + NADPH + H(+) [RHEA:24284]
Step 3 of 5: homoserine dehydrogenase (EC 1.1.1.3). Genes: HMPREF1863_00222 (A0A134AKH1)
  L-homoserine + NADP(+) = L-aspartate 4-semialdehyde + NADPH + H(+) [RHEA:15761]
Step 4 of 5: homoserine kinase (EC 2.7.1.39). Genes: thrB (HMPREF1863_00738, A0A134AH16)
  L-homoserine + ATP = O-phospho-L-homoserine + ADP + H(+) [RHEA:13985]

Pathway: L-threonine biosynthesis (amino-acid biosynthesis) in Aedoeadaptatus coxii.
